Pathway: Ethylbenzene degradation - Aromatoleum aromaticum
KEGG pathway eba00642
Organism: Aromatoleum aromaticum (Prokaryotes > Bacteria > Betaproteobacteria > Aromatoleum)
Projected from a reference pathway through KEGG orthologs, so not all of it need apply to this organism.
Class: Metabolism > Xenobiotics biodegradation and metabolism

[Reactions]
(S)-1-Phenylethanol => Acetophenone. (S)-1-Phenylethanol + NAD+ <=> Acetophenone + NADH + H+ (R05352, EC 1.1.1.311). Catalysed by (S)-1-phenylethanol dehydrogenase: ped (c1A58).
Acetophenone => 3-Oxo-3-phenylpropanoate. 2 ATP + Acetophenone + HCO3- + H2O + H+ <=> 2 ADP + 2 Orthophosphate + 3-Oxo-3-phenylpropanoate (R05453, EC 6.4.1.8). Catalysed by acetophenone carboxylase: apc4 (c1A100), apc3 (c1A102), apc1 (c1A105), apc2 (c1A200), apc5 (c1A97).
3-Oxo-3-phenylpropanoate => Benzoylacetyl-CoA. 3-Oxo-3-phenylpropanoate + CoA + ATP <=> Diphosphate + Benzoylacetyl-CoA + AMP (R05452, EC 6.2.1.-). Catalysed by benzoylacetate-CoA ligase: bal (c1A95).
Benzoylacetyl-CoA => Acetyl-CoA + Benzoyl-CoA. Benzoylacetyl-CoA + CoA <=> Benzoyl-CoA + Acetyl-CoA (R05506, EC 2.3.1.16). Catalysed by acetyl-CoA acyltransferase: ebA2314, ditO (p2A394).
Ethylbenzene => (S)-1-Phenylethanol. Ethylbenzene + H2O + Acceptor <=> (S)-1-Phenylethanol + Reduced acceptor (R05745, EC 1.17.99.2). Catalysed by ethylbenzene hydroxylase subunit alpha: ebdA (c1A65); ethylbenzene hydroxylase subunit beta: ebdB (c1A63); ethylbenzene hydroxylase subunit gamma: ebdC (c1A62).
